Secondary metabolism > terpenoids > carotenoid biosynthesis > apocarotenoids > zaxinone synthase (ZAS)
Oryza brachyantha, MapMan bin assignment (PLAZA 5.0)

Identifier: 9.1.6.3.3
Parent bin: Secondary metabolism > terpenoids > carotenoid biosynthesis > apocarotenoids

Genes assigned to this bin (2):
- LOC102711096 (carotenoid 9,10(9',10')-cleavage dioxygenase 1-like)
- OB06G13820
